Organism: Pisum sativum
Source: MapMan bin assignment (PLAZA 5.0)

Genes assigned to this bin (1):
- Psat6g117880

MapMan bin: Cell cycle organisation > cytokinesis > phragmoplast microtubule organization > microtubule-based motor protein (Kinesin-10)
Identifier: 13.4.3.4
Parent bin: Cell cycle organisation > cytokinesis > phragmoplast microtubule organization
